L-isoleucine biosynthesis in Koleobacter methoxysyntrophicus

Class: Amino-acid biosynthesis. Proteins placed by automatic annotation (unreviewed entries).

Sub-pathway: 2-oxobutanoate from L-threonine
Step 1 of 1: threonine ammonia-lyase (EC 4.3.1.19). Genes: tdcB (H0A61_00849, A0A8A0RKV7)
  L-threonine = 2-oxobutanoate + NH4(+) [RHEA:22108]

Sub-pathway: L-isoleucine from 2-oxobutanoate
Step 1 of 4: acetolactate synthase (EC 2.2.1.6). Genes: ilvH_1 (H0A61_00175, A0A8A0RJP3), ilvB_2 (H0A61_02705, A0A8A0RPI6), ilvB_3 (H0A61_02712, A0A8A0RS38), ilvH_2 (H0A61_02711, A0A8A0RSJ1)
  2 pyruvate + H(+) = (2S)-2-acetolactate + CO2 [RHEA:25249]
Step 2 of 4: ketol-acid reductoisomerase (NADP(+)) (EC 1.1.1.86); ketol-acid reductoisomerase [NAD(P)(+)] (EC 1.1.1.383). Genes: ilvC (H0A61_02710, A0A8A0RT30)
  (2R)-2,3-dihydroxy-3-methylbutanoate + NADP(+) = (2S)-2-acetolactate + NADPH + H(+) [RHEA:22068]
  (2R,3R)-2,3-dihydroxy-3-methylpentanoate + NADP(+) = (S)-2-ethyl-2-hydroxy-3-oxobutanoate + NADPH + H(+) [RHEA:13493]
Step 3 of 4: dihydroxy-acid dehydratase (EC 4.2.1.9). Genes: ilvD (H0A61_00745, A0A8A0RJM9)
  (2R,3R)-2,3-dihydroxy-3-methylpentanoate = (S)-3-methyl-2-oxopentanoate + H2O [RHEA:27694]
  (2R)-2,3-dihydroxy-3-methylbutanoate = 3-methyl-2-oxobutanoate + H2O [RHEA:24809]
Step 4 of 4: branched-chain-amino-acid transaminase (EC 2.6.1.42). Genes: ilvE (H0A61_02704, A0A8A0RRZ8)
  L-valine + 2-oxoglutarate = 3-methyl-2-oxobutanoate + L-glutamate [RHEA:24813]
  L-leucine + 2-oxoglutarate = 4-methyl-2-oxopentanoate + L-glutamate [RHEA:18321]
  L-isoleucine + 2-oxoglutarate = (S)-3-methyl-2-oxopentanoate + L-glutamate [RHEA:24801]
